CTP biosynthesis via de novo pathway in Pedobacter antarcticus 4BY

Class: Pyrimidine metabolism. Proteins placed by automatic annotation (unreviewed entries).

Sub-pathway: UDP from UMP (UMPK route)
Step 1 of 1: UMP kinase (EC 2.7.4.22). Genes: pyrH (N180_10795, A0A081PL97)
  UMP + ATP = UDP + ADP [RHEA:24400]

Sub-pathway: CTP from UDP
Step 2 of 2: CTP synthase (glutamine hydrolyzing) (EC 6.3.4.2). Genes: pyrG (N180_02530, A0A081PKC1)
  UTP + L-glutamine + ATP + H2O = CTP + L-glutamate + ADP + phosphate + 2 H(+) [RHEA:26426]
  L-glutamine + H2O = L-glutamate + NH4(+) [RHEA:15889]
  UTP + NH4(+) + ATP = CTP + ADP + phosphate + 2 H(+) [RHEA:16597]
